Phosphatidylglycerol biosynthesis in Marinobacter similis

Class: Phospholipid metabolism. Proteins placed by automatic annotation (unreviewed entries).

Sub-pathway: phosphatidylglycerol from CDP-diacylglycerol
Step 2 of 2: phosphatidylglycerophosphatase (EC 3.1.3.27). Genes: AU14_14025 (W5YS53)
  a 1,2-diacyl-sn-glycero-3-phospho-(1'-sn-glycero-3'-phosphate) + H2O = a 1,2-diacyl-sn-glycero-3-phospho-(1'-sn-glycerol) + phosphate [RHEA:33751]
